Pathway: Sulfur relay system - Microvirga sp. 17 mud 1-3
KEGG pathway miv04122
Organism: Microvirga sp. 17 mud 1-3 (Prokaryotes > Bacteria > Alphaproteobacteria > Microvirga)
Projected from a reference pathway through KEGG orthologs, so not all of it need apply to this organism.
Class: Genetic Information Processing > Folding, sorting and degradation

Interactions and regulation (reference wiring, genes placed by orthology):
  C4E04_09110 [iscS] activates C4E04_11655 [TST].
  C4E04_09110 [iscS] activates C4E04_04895 [tusA].
  moaD binds C4E04_15560 [moeB].
  moaD activates C4E04_05175 [MOCS2B].
  C4E04_09110 [iscS] activates C4E04_15560 [moeB].

Genes:
  C4E04_09110: cysteine desulfurase [K04487; EC 2.8.1.7]
  C4E04_11655: 3-mercaptopyruvate sulfurtransferase [K01011; EC 2.8.1.1, 2.8.1.2]
  C4E04_04895: response regulator SirA [K04085; EC 2.8.1.-]
  C4E04_04600: tRNA 2-thiouridine(34) synthase MnmA [K00566; EC 2.8.1.13]
  C4E04_05175: molybdopterin synthase catalytic subunit [K03635; EC 2.8.1.12]
  C4E04_05485: GTP 3',8-cyclase MoaA [K03639; EC 4.1.99.22]
  moaD (C4E04_05170): molybdopterin converting factor subunit 1 [K03636]
  C4E04_15560: adenylyltransferase [K21029; EC 2.7.7.80]
  moaC (C4E04_09900): cyclic pyranopterin monophosphate synthase MoaC [K03637; EC 4.6.1.17]
  moaB (C4E04_05720): molybdenum cofactor biosynthesis protein B [K03638; EC 2.7.7.75]
